Butanoate metabolism in Megasphaera micronuciformis F0359

Class: Lipid metabolism. Proteins placed by automatic annotation (unreviewed entries).

Member. Genes: HMPREF9429_00714 (E2ZB87), HMPREF9429_00718 (E2ZB91)
  butanoate + acetyl-CoA = butanoyl-CoA + acetate [RHEA:30071]
Other members. Genes: HMPREF9429_01284 (E2ZCB2), hbd (HMPREF9429_01301, E2ZCC9)
